One subsystem of AGORA2 Selenomonas flueggei ATCC 43531, a genome-scale metabolic model of Selenomonas flueggei ATCC 43531, version 2.01: 20 reactions and 11 genes.

reaction | equation | compartment | EC | gene rule | PMID
(R)-2,3-Dihydroxy-3-methylpentanoate:NADP+ oxidoreductase | (R)-2,3-Dihydroxy-3-methylpentanoate + NADP+ <=> (R)-3-Hydroxy-3-methyl-2-oxopentanoate + H+ + NADPH | cytosol | 1.1.1.86 | HMPREF0908_RS04130 | -
(S)-2-Aceto-2-hydroxybutanoate isomerase | (S)-2-Aceto-2-hydroxybutanoate <=> (R)-3-Hydroxy-3-methyl-2-oxopentanoate | cytosol | 1.1.1.86, 5.4.99.3 | HMPREF0908_RS04130 | -
dihydroxy-acid dehydratase (2,3-dihydroxy-3-methylbutanoate) | (R)-2,3-Dihydroxy-3-methylbutanoate => 3-methyl-2-oxobutanoate + H2O | cytosol | 4.2.1.9 | HMPREF0908_RS00525 | -
3-methyl-2-oxobutanoate synthase | 3-Carboxy-3-hydroxy-4-methylpentanoate + CoA + H+ <=> 3-methyl-2-oxobutanoate + Acetyl-CoA + H2O | cytosol | 2.3.3.13, 4.1.3.12 | HMPREF0908_RS02285 | -
Valine Transaminase | 2-Oxoglutarate + L-valine <=> 3-methyl-2-oxobutanoate + L-glutamate | cytosol | 2.6.1.42, 2.6.1.6 | HMPREF0908_RS03710 | -
Isoleucine Transaminase | 2-Oxoglutarate + L-isoleucine <=> 3-methyl-2-oxopentanoate + L-glutamate | cytosol | 2.6.1.42 | HMPREF0908_RS03710 | -
2-oxoisovalerate dehydrogenase (acylating; 3-methyl-2-oxopentanoate) | 3-methyl-2-oxopentanoate + CoA + NAD+ => 2-methylbutanoyl-CoA(4-) + CO2 + NADH | cytosol | 1.2.1.25 | - | -
Leucine Transaminase | 2-Oxoglutarate + L-leucine <=> 4-methyl-2-oxopentanoate + L-glutamate | cytosol | 2.6.1.42, 2.6.1.6, 2.6.1.67 | HMPREF0908_RS03710 | -
2-oxoisovalerate dehydrogenase (acylating; 4-methyl-2-oxopentaoate) | 4-methyl-2-oxopentanoate + CoA + NAD+ <=> CO2 + Isovaleryl-CoA + NADH | cytosol | 1.2.1.25 | - | -
Dihydroxy-acid dehydratase (2,3-dihydroxy-3-methylpentanoate) | (R)-2,3-Dihydroxy-3-methylpentanoate => 3-methyl-2-oxopentanoate + H2O | cytosol | 4.2.1.9 | HMPREF0908_RS00525 | -
3-isopropylmalate dehydrogenase (EC 1.1.1.85) | 3-Carboxy-2-hydroxy-4-methylpentanoate + NAD+ <=> 3-Carboxy-4-methyl-2-oxopentanoate + H+ + NADH | cytosol | 1.1.1.85 | HMPREF0908_RS04115 | -
3-isopropylmalate dehydratase | 3-Carboxy-2-hydroxy-4-methylpentanoate <=> 2-Isopropylmaleate + H2O | cytosol | 4.2.1.33 | HMPREF0908_RS04120 or HMPREF0908_RS04125 or (HMPREF0908_RS04125 and HMPREF0908_RS04120) | -
2-isopropylmalate hydratase | 2-Isopropylmaleate + H2O <=> 3-Carboxy-3-hydroxy-4-methylpentanoate | cytosol | 4.2.1.33 | HMPREF0908_RS04120 or HMPREF0908_RS04125 or (HMPREF0908_RS04120 and HMPREF0908_RS04125) | -
ketol-acid reductoisomerase (2,3-dihydroxy-3-methylbutanoate) | (R)-2,3-Dihydroxy-3-methylbutanoate + NADP+ <=> (S)-2-Acetolactate + H+ + NADPH | cytosol | 1.1.1.86 | HMPREF0908_RS04130 | -
2-Acetolactate pyruvate-lyase (carboxylating) | (S)-2-Acetolactate + Thiamine diphosphate <=> Hydroxy ethyl Thiamin diphosphate + Pyruvate | cytosol | 2.2.1.6 | (HMPREF0908_RS03380 or HMPREF0908_RS08705) and (HMPREF0908_RS04135 or HMPREF0908_RS03375) | -
(S)-2-Aceto-2-hydroxybutanoate pyruvate-lyase (carboxylating) | 2-Oxobutanoate + Hydroxy ethyl Thiamin diphosphate <=> (S)-2-Aceto-2-hydroxybutanoate + Thiamine diphosphate | cytosol | 2.2.1.6 | (HMPREF0908_RS08705 or HMPREF0908_RS03380) and (HMPREF0908_RS03375 or HMPREF0908_RS04135) | -
pyruvatethiamin diphosphate acetaldehydetransferase | H+ + Pyruvate + Thiamine diphosphate => CO2 + Hydroxy ethyl Thiamin diphosphate | cytosol | 2.2.1.6 | (HMPREF0908_RS03380 or HMPREF0908_RS08705) and (HMPREF0908_RS03375 or HMPREF0908_RS04135) | -
(S)-2-Acetolactate isomerase | (S)-2-Acetolactate <=> 2-Oxo-3-hydroxyisovalerate | cytosol | 5.4.99.3, 1.1.1.86 | HMPREF0908_RS04130 | -
ketol-acid reductoisomerase (2,3-dihydroxy-3-methylbutanoate) | (R)-2,3-Dihydroxy-3-methylbutanoate + NADP+ <=> 2-Oxo-3-hydroxyisovalerate + H+ + NADPH | cytosol | 1.1.1.86 | HMPREF0908_RS04130 | -
Methylmalonyl Coenzyme A Decarboxylase | H+ + (S)-methylmalonyl-CoA(5-) => CO2 + Propanoyl-CoA | cytosol | 4.1.1.9 | - | -

Genes: HMPREF0908_RS04130, HMPREF0908_RS02285, HMPREF0908_RS08705, HMPREF0908_RS03380, HMPREF0908_RS03375, HMPREF0908_RS04135, HMPREF0908_RS00525, HMPREF0908_RS03710, HMPREF0908_RS04115, HMPREF0908_RS04120, HMPREF0908_RS04125

Subsystem: Valine, leucine, and isoleucine metabolism